A KEGG organism pathway
Organism: Erwinia rhapontici (Prokaryotes > Bacteria > Enterobacteria > Erwinia)
The steps and any description are KEGG's general ones. This genome's genes are matched to them by orthology.

Reactions
* 3-Hydroxyanthranilate => Cinnavalininate. 2 3-Hydroxyanthranilate + 4 Oxygen <=> Cinnavalininate + 2 Superoxide + 2 Hydrogen peroxide + 2 H+ (R02670, EC 1.11.1.21). Catalysed by catalase-peroxidase: katG (LJN55_11550).
* Indole-3-acetaldehyde => Indole-3-acetate. Indole-3-acetaldehyde + NAD+ + H2O <=> Indole-3-acetate + NADH + H+ (R02678, EC 1.2.1.3). Catalysed by aldehyde dehydrogenase (NAD+): LJN55_09530.
* (Indol-3-yl)acetamide => Indole-3-acetate. (Indol-3-yl)acetamide + H2O <=> Indole-3-acetate + Ammonia (R03096, EC 3.5.1.4). Catalysed by amidase: LJN55_03845.
* 3-Indoleacetonitrile => Indole-3-acetate. 3-Indoleacetonitrile + 2 H2O <=> Indole-3-acetate + Ammonia (R03093, EC 3.5.5.1). Catalysed by nitrilase: LJN55_20480.
* 2-Oxoadipate => Glutaryl-CoA. 2-Oxoadipate + CoA + NAD+ <=> Glutaryl-CoA + CO2 + NADH + H+ (R01933, EC 1.2.1.-). Catalysed by dihydrolipoyl dehydrogenase: lpdA (LJN55_19205); 2-oxoglutarate dehydrogenase E2 component (dihydrolipoamide succinyltransferase): odhB (LJN55_06400).
* Crotonoyl-CoA => (S)-3-Hydroxybutanoyl-CoA. (S)-3-Hydroxybutanoyl-CoA <=> Crotonoyl-CoA + H2O (R03026, EC 4.2.1.17). Catalysed by 3-hydroxyacyl-CoA dehydrogenase / enoyl-CoA hydratase / 3-hydroxybutyryl-CoA epimerase: fadJ (LJN55_16410); 3-hydroxyacyl-CoA dehydrogenase / enoyl-CoA hydratase / 3-hydroxybutyryl-CoA epimerase / enoyl-CoA isomerase: fadB (LJN55_21850).
* (S)-3-Hydroxybutanoyl-CoA => Acetoacetyl-CoA. (S)-3-Hydroxybutanoyl-CoA + NAD+ <=> Acetoacetyl-CoA + NADH + H+ (R01975, EC 1.1.1.35). Catalysed by 3-hydroxyacyl-CoA dehydrogenase / enoyl-CoA hydratase / 3-hydroxybutyryl-CoA epimerase: fadJ; 3-hydroxyacyl-CoA dehydrogenase / enoyl-CoA hydratase / 3-hydroxybutyryl-CoA epimerase / enoyl-CoA isomerase: fadB.
* Acetoacetyl-CoA => Acetyl-CoA. 2 Acetyl-CoA <=> CoA + Acetoacetyl-CoA (R00238, EC 2.3.1.9). Catalysed by acetyl-CoA C-acetyltransferase: LJN55_19165.
* 5-Hydroxyindoleacetaldehyde => 5-Hydroxyindoleacetate. 5-Hydroxyindoleacetaldehyde + NAD+ + H2O <=> 5-Hydroxyindoleacetate + H+ + NADH (R04903, EC 1.2.1.3). Catalysed by aldehyde dehydrogenase (NAD+): LJN55_09530.

The pathway described above: Tryptophan metabolism - Erwinia rhapontici
KEGG pathway erp00380
Class: Metabolism > Amino acid metabolism
